Organism: Rubrimonas cliftonensis. Proteins placed by automatic annotation (unreviewed entries).

Other members. Genes: SAMN05444370_101533 (A0A1H3W602)

Pathway: poly-(R)-3-hydroxybutanoate biosynthesis (biopolymer metabolism) in Rubrimonas cliftonensis.
